MapMan bin: RNA processing > organelle machinery > RNA modification > C-to-U RNA editing > PPR-type RNA editing factor activities > RNA editing factor (OTP90)
Species: Lolium perenne
Database: MapMan bin assignment (PLAZA 5.0)
Identifier: 16.11.3.3.4.57
Parent bin: RNA processing > organelle machinery > RNA modification > C-to-U RNA editing > PPR-type RNA editing factor activities

Genes assigned to this bin (1):
- V3.Lp_chr2_0G5860
